α-linolenate biosynthesis I (plants and red algae)

Organism: Zea mays CML322
Source: MaizeGDB_E2P2_CML322 E2P2 pathway table (computationally predicted pathway/genome database)

Identifier: PWY-5997
Pathway class: α-Linolenate Biosynthesis
Linked pathways: a [glycerolipid]-α-linolenate -> arachidonate biosynthesis I (6-desaturase, lower eukaryotes)
Evidence in the reference record: computational

Summary (from the reference record of this pathway):
General Background α-linolenate (often refferred to as simply linolenate) is a polyunsaturated fatty acid (18:3) that is an important constituent of plant membranes. It is also known as an ω-3 fatty acid, referring to the position of the first double bond from the methyl end of the fatty acid. Seed oils are the richest sources of α-linolenate, especially those of rapeseed (canola), soybeans, walnuts, flaxseed (Linseed), perilla, chia and hemp. It is also common in the lipids that are found in thylakoid membranes in the green leaves of broadleaf plants, and in cyanobacteria and alga [PMID 4621688, 414660]. α-linolenate is an essential fatty acid for animals, and is considered an essential dietary requirement for all mammals. About This Pathway In all plant tissues, the major glycerolipids are first synthesized using only palmityl (16:0) and oleoyl (18:1) acyl groups, the products of the plastidic saturated fatty acid synthesis (see palmitate biosynthesis II (bacteria and plants), stearate biosynthesis II (plants) and oleate biosynthesis I (plants)). Subsequent desaturation of the fatty acids to the highly unsaturated forms typical of the membranes of plant cells is carried while they are already attached to lipids. Most of the oleoyl-[acp] is released from the [acp]-moiety and exported from the plastid to the endoplasmic reticulum (ER), and is converted to oleoyl-CoA in the process by the plastidic acyl-CoA synthetase. The oleoyl-CoA is incorporated into lipids, forming a 1,2-diacyl-sn-glycerol-3-phosphate, a diacylglycerol, and a phosphatidylcholine. Further desaturation of the oleoyl groups to linoleoyl groups in the ER occurrs while incorporated into lipids. The first step, which produces a lipid linoleoyl group, is catalyzed by the fatty acyl Δ15 desaturase (endoplasmic reticulum), encoded by the FAD2 gene. The second step, which produces a lipid α-linolenoyl group, is catalyzed by the FAD3-encoded fatty acyl Δ15 desaturase (endoplasmic reticulum). A smaller portion of the oleoyl-[acp] molecules can be incorporated into a 1,2-diacyl-sn-glycerol-3-phosphate and a diacylglycerol within the chloroplast. In this case, the desaturation to a lipid linoleoyl group occurs by a plastidic desaturase, which is encoded by the FAD6 gene, and further desaturation into a lipid α-linolenoyl group is catalyzed by two plastidic desaturases, encoded by the FAD7 and FAD8 genes [PMID 12232435, 11814526].

Steps:
1. a [glycerolipid]-linoleate + 2 reduced ferredoxin [iron-sulfur] cluster + dioxygen + 2 H+ => a [glycerolipid]-α-linolenate + 2 oxidized ferredoxin [iron-sulfur] cluster + 2 H2O (EC 1.14.19.35; RXN-9667)
   enzyme: sn-2 acyl-lipid omega-3 desaturase (ferredoxin), encoded by Zm00025ab014240, Zm00025ab038060, Zm00025ab115460, Zm00025ab412310
2. a [glycerolipid]-linoleate + 2 ferrocytochrome b5 + dioxygen + 2 H+ => a [glycerolipid]-α-linolenate + 2 ferricytochrome b5 + 2 H2O (EC 1.14.19.25; RXN-16046)
   no enzyme is linked to this step in the database

Genes (4): Zm00025ab014240, Zm00025ab038060, Zm00025ab115460, Zm00025ab412310
